Nostoc_muscorum_FACHB-395_SEED_model (elenagasl/regolith-fertilization-models): Lipopolysaccharide biosynthesis
Organism: Desmonostoc muscorum
16 reactions and 6 genes.
The model file names no subsystems; reactions are grouped by the subsystem or pathway that their identifiers have in BiGG, VMH, KEGG or MetaCyc, so a group may be only a fragment of its pathway.

1. CTP:3-deoxy-D-manno-octulosonate cytidylyltransferase (rxn02405_c0), EC 2.7.7.38
   CTP + KDO => PPi + H+ + CMP-KDO  (cytosol_0)
   Genes: fig|2692907.3.peg.7248

2. CMP 3 deoxy D manno oct 2 ulosonate lipid IVA 3 deoxy D manno oct 2 ulosonate transferase (rxn03182_c0), EC 2.4.99.12
   Lipid IV(A) + CMP-KDO => CMP + H+ + KDO-lipid IV(A)  (cytosol_0)
   Genes: unknown gene

3. CMP 3 deoxy D manno oct 2 ulosonate KDO lipid IVA 3 deoxy D manno oct 2 ulosonate transferase (rxn03439_c0), EC 2.4.99.13
   KDO-lipid IV(A) + CMP-KDO => H+ + kdo2-lipid iva + CMP  (cytosol_0)
   Genes: unknown gene

4. Endotoxin Synthesis (lauroyl transferase) (rxn06865_c0), EC 2.3.1.-, 2.3.1.241
   kdo2-lipid iva + Dodecanoyl-ACP => ACP + Lauroyl-KDO2-lipid IV(A)  (cytosol_0)
   Genes: unknown gene

5. Endotoxin Synthesis (myristoyl transferase) (rxn06848_c0), EC 2.3.1.-
   Myristoyl-ACP + Lauroyl-KDO2-lipid IV(A) => kdo2-lipid a + ACP  (cytosol_0)
   Genes: unknown gene

6. 3 Hydroxytetradecanoly acyl carrier protein UDP N acetyl glucosamine 3 O 3 hydroxytetradecanoyltransferase (rxn06729_c0), EC 2.3.1.129
   UDP-N-acetylglucosamine + H+ + HMA => UDP-3-O-(beta-hydroxymyristoyl)-N-acetylglucosamine + ACP  (cytosol_0)
   Genes: fig|2692907.3.peg.6338

7. UDP 3 O 3R 3 hydroxymyristoyl N acetylglucosamine amidohydrolase (rxn03146_c0), EC 3.5.1.108
   H2O + UDP-3-O-(beta-hydroxymyristoyl)-N-acetylglucosamine <=> Acetate + UDP-3-O-(beta-hydroxymyristoyl)-D-glucosamine  (cytosol_0)
   Genes: fig|2692907.3.peg.6336

8. 3R 3 hydroxymyristoyl acyl carrier protein UDP 3 O 3R 3 hydroxymyristoyl alpha D glucosamine N acetyltransferase (rxn06723_c0), EC 2.3.1.191
   UDP-3-O-(beta-hydroxymyristoyl)-D-glucosamine + HMA => UDP-2,3-bis(3-hydroxytetradecanoyl)glucosamine + ACP  (cytosol_0)
   Genes: fig|2692907.3.peg.4956

9. UDP 2 3 bis3 hydroxytetradecanoylglucosamine 2 3 bis 3 hydroxytetradecanoyl alpha D glucosaminyl 1 phosphate 2 3 bis3 hydroxytetradecanoyl glucosaminyltransferase (rxn03159_c0), EC 2.4.1.182
   UDP-2,3-bis(3-hydroxytetradecanoyl)glucosamine + Lipid X <=> UDP + Lipid A disaccharide  (cytosol_0)
   Genes: fig|2692907.3.peg.6339 or fig|2692907.3.peg.7448

10. ATP 2 3 2 3 tetrakis3 hydroxytetradecanoyl D glucosaminyl beta D 1 6 glucosaminyl alpha phosphate 4 O phosphotransferase (rxn03181_c0), EC 2.7.1.130
   Lipid A disaccharide + ATP => H+ + ADP + Lipid IV(A)  (cytosol_0)
   Genes: unknown gene

11. UDP 2 3 bis3R 3 hydroxymyristoyl alpha D glucosamine 2 3 bis3R 3 hydroxymyristoyl beta D glucosaminyl 1 phosphate phosphohydrolase (rxn03130_c0), EC 3.6.1.54
   UDP-2,3-bis(3-hydroxytetradecanoyl)glucosamine + H2O => 2 H+ + UMP + Lipid X  (cytosol_0)
   Genes: unknown gene

12. D glycero beta D manno heptose 7 phosphate aldose ketose isomerase (rxn03917_c0), EC 5.3.1.28
   Sedoheptulose7-phosphate => D-Glycero-D-manno-heptose7-phosphate  (cytosol_0)
   Genes: unknown gene

13. ATP D glycero beta D manno heptose 7 phosphate 1 phosphotransferase (rxn03918_c0), EC 2.7.1.167
   D-Glycero-D-manno-heptose7-phosphate + ATP => D-Glycero-D-manno-heptose1-7-bisphosphate + H+ + ADP  (cytosol_0)
   Genes: unknown gene

14. D glycero beta D manno heptose 1 7 bisphosphate 7 phosphohydrolase (rxn03919_c0), EC 3.1.3.82
   D-Glycero-D-manno-heptose1-7-bisphosphate + H2O => D-Glycero-D-manno-heptose1-phosphate + Phosphate  (cytosol_0)
   Genes: unknown gene

15. ATP D glycero beta D manno heptose 1 phosphate adenylyltransferase (rxn03916_c0), EC 2.7.7.70
   D-Glycero-D-manno-heptose1-phosphate + ATP => PPi + ADP-D-glycero-D-manno-heptose  (cytosol_0)
   Genes: unknown gene

16. ADP-D-glycero-D-manno-heptose 6-epimerase (rxn03511_c0), EC 5.1.3.20
   ADP-D-glycero-D-manno-heptose => ADP-L-glycero-D-manno-heptose  (cytosol_0)
   Genes: unknown gene